[NiFe] hydrogenase maturation in Bacillus solimangrovi

Class: Protein modification. Proteins placed by automatic annotation (unreviewed entries).

Member. Genes: BFG57_02110 (A0A1E5LFG9)
  C-terminal L-cysteinyl-[HypE protein] + carbamoyl phosphate + ATP + H2O = C-terminal S-carboxamide-L-cysteinyl-[HypE protein] + AMP + phosphate + diphosphate + H(+) [RHEA:55636]
